One subsystem of EMBL GEMs Hymenobacter gelipurpurascens DSM 11116, a genome-scale metabolic model of Hymenobacter gelipurpurascens DSM 11116: 8 reactions and 9 genes.
The model file names no subsystems; reactions are grouped by the subsystem or pathway that their identifiers have in BiGG, VMH, KEGG or MetaCyc, so a group may be only a fragment of its pathway.

- NADP+ + D-Serine <=> 2-Aminomalonate semialdehyde + H+ + NADPH in the cytosol. D-serine dehydrogenase, encoded by WP_088842336.1.
- NADP+ + L-Serine <=> 2-Aminomalonate semialdehyde + H+ + NADPH in the cytosol. L-serine dehydrogenase (EC 1.1.1.276), encoded by WP_088842336.1.
- L-Serine + 5,6,7,8-Tetrahydrofolate <=> Glycine + H2O + 5,10-Methylenetetrahydrofolate in the cytosol. Glycine hydroxymethyltransferase, reversible (EC 2.1.2.1), encoded by WP_088844875.1.
- Acetyl-CoA + Glycine <=> L-2-Amino-3-oxobutanoate + CoA in the cytosol. Glycine C-acetyltransferase (EC 2.3.1.37), encoded by WP_088842138.1 or WP_088844593.1.
- ATP + (R)-Glycerate => D-Glycerate 2-phosphate + ADP + H+ in the cytosol. Glycerate kinase (EC 2.7.1.31), no gene assigned.
- 3-Phospho-D-glycerate + NAD+ => 3-Phosphohydroxypyruvate + H+ + NADH in the cytosol. Phosphoglycerate dehydrogenase (EC 1.1.1.95), encoded by WP_088842411.1 or WP_088843844.1.
- 3-Phosphohydroxypyruvate + L-Glutamate => 2-Oxoglutarate + O-Phospho-L-serine in the cytosol. Phosphoserine transaminase (EC 2.6.1.52), encoded by WP_088842330.1.
- L-Serine => Ammonium + Pyruvate in the cytosol. L-serine deaminase (EC 4.3.1.19), encoded by WP_088842075.1 and WP_088845362.1.

Genes: WP_088842336.1, WP_088844875.1, WP_088842138.1, WP_088844593.1, WP_088842411.1, WP_088843844.1, WP_088842330.1, WP_088842075.1, WP_088845362.1

Subsystem: Glycine and Serine Metabolism